Pathway: Teichoic acid biosynthesis - Rhizobium rosettiformans
KEGG pathway rros00552
Organism: Rhizobium rosettiformans (Prokaryotes > Bacteria > Alphaproteobacteria > Rhizobium)
Genes are placed on KEGG's reference pathway by orthology. The organism may not use every step.
Class: Metabolism > Glycan biosynthesis and metabolism

Teichoic acids (TAs) are a class of cell surface glycopolymers found in the cell wall of Gram-positive bacteria. They are anionic polymers consisting of glycerol phosphate (GroP) or ribitol phosphate (RboP) repeat units linked by phosphodiester bonds. There are two types of teichoic acids: wall teichoic acid (WTA), which is attached to peptidoglycan by a disaccharide linkage unit, and lipoteichoic acid (LTA), which is attached to the plasma membrane by the Glc-DAG anchor. The repat units of both WTA and LTA may further be modified by glycosyl residues and/or D-alanine esters, generating structural variations.

Reactions
* di-trans,poly-cis-Undecaprenyl diphosphate => di-trans,poly-cis-Undecaprenyl phosphate. di-trans,poly-cis-Undecaprenyl diphosphate + H2O <=> di-trans,poly-cis-Undecaprenyl phosphate + Orthophosphate (R05627, EC 3.6.1.27). Catalysed by undecaprenyl-diphosphatase: D4A92_08305, D4A92_22825; undecaprenyl-diphosphatase: D4A92_01690.

Compounds on the reference map, across all species
UDP-N-acetyl-alpha-D-glucosamine; Choline; D-Alanine; CDP-choline; Phosphatidylglycerol; CDP-glycerol; Choline phosphate; 1,2-Diacyl-sn-glycerol; CDP-ribitol; di-trans,poly-cis-Undecaprenyl diphosphate; UDP-2-acetamido-4-dehydro-2,6-dideoxyglucose; di-trans,poly-cis-Undecaprenyl phosphate; N-Acetyl-beta-D-mannosaminyl-(1->4)-N-acetyl-alpha-D-glucosaminyl-diphospho-ditrans,octacis-undecaprenol; UDP-D-glucose; UDP-D-galactose; UDP-N-acetyl-D-glucosamine; UDP-N-acetyl-D-galactosamine; UDP-N-acetyl-D-mannosamine; beta-GlcNAc-P-undecaprenol; N-Acetyl-alpha-D-glucosaminyl-diphospho-ditrans,octacis-undecaprenol; 4-O-[(2R)-1-Glycerophospho]-N-acetyl-beta-D-mannosaminyl-(1->4)-N-acetyl-alpha-D-glucosaminyl-diphospho-ditrans,octacis-undecaprenol; PolyGroP-WTA; alpha-Glycosylated WTA; Und-PP-GlcNAc-ManNAc-GroP-RboP; PolyRboP-WTA; beta-Glycosylated WTA; (Ala)1 (Glc)1 (GlcNAc)1 (Gro)1 (ManNAc)1 (Rib-ol)2 (*)1 (P)3 (PP-Und)1; (GlcNAc)1 (Gro)2 (ManNAc)1 (P)2 (PP-Und)1; (GlcNAc)1 (Gro)2 (ManNAc)1 (Rib-ol)1 (*)1 (P)3 (PP-Und)1; alpha-O-GlcNAcylated WTA; (Ala)1 (GlcNAc)2 (Gro)2 (ManNAc)1 (Rib-ol)1 (*)1 (P)3 (PP-Und)1; beta-O-GlcNAcylated WTA; (Ala)1 (GlcNAc)2 (Gro)2 (ManNAc)1 (Rib-ol)1 (*)1 (P)3 (PP-Und)1; (GlcNAc)2 (Gro)2 (ManNAc)1 (Rib-ol)1 (*)1 (P)3 (PP-Und)1; (Ala)1 (GlcNAc)2 (Gro)2 (ManNAc)1 (Rib-ol)1 (*)1 (P)3 (PP-Und)1; (Ala)1 (Glc)1 (GlcNAc)1 (Gro)2 (ManNAc)1 (*)1 (P)2 (PP-Und)1; beta-Glc-DAG; Glc2-DAG; GroP-Glc2DAG; Polyglycerolphosphate lipoteichoic acid; (DAG)1 (Glc)2 (GlcNAc)1 (Gro)2 (*)1 (P)2; (Ala)1 (DAG)1 (Glc)2 (GlcNAc)1 (Gro)2 (*)1 (P)2; alpha-Glc-DAG; GalGlc-DAG; GroP-Gal-Glc-DAG; Polyglycerolphosphate lipoteichoic acid; Und-P-Gal; (DAG)1 (Gal)2 (Glc)1 (Gro)2 (*)1 (P)2; (Ala)1 (DAG)1 (Gal)2 (Glc)1 (Gro)2 (*)1 (P)2; UDP-AATGal; (FucNAc4N)1 (PP-Und)1; (FucNAc4N)1 (Glc)1 (PP-Und)1; (FucNAc4N)1 (Glc)1 (Rib-ol)1 (P)1 (PP-Und)1; (FucNAc4N)1 (GalNAc)1 (Glc)1 (Rib-ol)1 (P)1 (PP-Und)1; (FucNAc4N)1 (GalNAc)2 (Glc)1 (Rib-ol)1 (P)1 (PP-Und)1; (Cho)1 (FucNAc4N)1 (GalNAc)2 (Glc)1 (Rib-ol)1 (P)2 (PP-Und)1; (Cho)2 (FucNAc4N)1 (GalNAc)2 (Glc)1 (Rib-ol)1 (P)3 (PP-Und)1; (Cho)4 (FucNAc4N)2 (GalNAc)4 (Glc)2 (Rib-ol)2 (*)1 (P)6 (PP-Und)1; (Cho)4 (DAG)1 (FucNAc4N)2 (GalNAc)4 (Glc)3 (Rib-ol)2 (*)1 (P)6

Related pathways
* Glycerolipid metabolism; Terpenoid backbone biosynthesis
